EMBL GEMs Thalassobius maritimus DSM 28223: Glyoxylate and dicarboxylate metabolism
Organism: Thalassobius maritimus DSM 28223
3 reactions and 4 genes.
The model file names no subsystems; reactions are grouped by the subsystem or pathway that their identifiers have in BiGG, VMH, KEGG or MetaCyc, so a group may be only a fragment of its pathway.

1. Glycolate oxidase (GLYCTO1), EC 1.1.3.15
   Glycolate + O2 -> Glyoxylate + Hydrogen peroxide  (cytosol)
   Genes: WP_072794252.1 or WP_084605021.1

2. Glyoxylate oxidase (GLXO1)
   Glyoxylate + H2O + NAD+ -> 2 H+ + NADH + Oxalate  (cytosol)
   Genes: WP_072793362.1

3. Glycine oxidase (GLYO1), EC 1.4.3.19, 1.4.3.3
   Glycine + H2O + O2 -> Glyoxylate + Hydrogen peroxide + Ammonium  (cytosol)
   Genes: WP_072793336.1

Genes: WP_072793362.1, WP_072794252.1, WP_084605021.1, WP_072793336.1